Protein translocation > endoplasmic reticulum > GET post-translational insertion system > GET4-GET5 scaffold subcomplex > GET3-recruitment component GET4
Carpinus fangiana, MapMan bin assignment (PLAZA 5.0)

Identifier: 23.3.2.3.1
Parent bin: Protein translocation > endoplasmic reticulum > GET post-translational insertion system > GET4-GET5 scaffold subcomplex

Genes assigned to this bin (1):
- Cfa019630
